Organism: Rattus norvegicus (translated from human by orthology)
Evidence: text mining, prediction, high-throughput screens or automatic expansion of pathway diagrams; not curated as such by hand

Text-mined or predicted regulation:
- Transcription factors without a cited paper, each regulates transcription of [this gene product]: A0A8I5ZMQ8, Egr1 [PAZAR, DoRothEA confidence D]

Target: Bop1
Identifier: Q562C2
Protein name: Ribosome biogenesis protein BOP1